MapMan bin: Chromatin organisation > post-translational histone modification > histone lysine methylation > class-I histone methyltransferase activities > PRC2 histone methylation complex > associated protein factors > PRC2-VRN-interacting factor (VIN3/VEL)
Species: Carpinus fangiana
Database: MapMan bin assignment (PLAZA 5.0)
Identifier: 12.3.3.2.1.2.2
Parent bin: Chromatin organisation > post-translational histone modification > histone lysine methylation > class-I histone methyltransferase activities > PRC2 histone methylation complex > associated protein factors

Genes assigned to this bin (3):
- Cfa013497
- Cfa003286
- Cfa013803
